Carotenoid biosynthesis - Juglans regia (English walnut)
KEGG pathway jre00906
Organism: Juglans regia (English walnut) (Eukaryotes > Plants > Eudicots > Walnut family)
Projected from a reference pathway through KEGG orthologs, so not all of it need apply to this organism.
Class: Metabolism > Metabolism of terpenoids and polyketides

Lycopene biosynthesis, geranylgeranyl-PP => lycopene (module M00097, complete in this genome):
1) Geranylgeranyl diphosphate => Prephytoene diphosphate. 2 Geranylgeranyl diphosphate <=> Diphosphate + Prephytoene diphosphate (R02065, EC 2.5.1.32). Catalysed by 15-cis-phytoene synthase: 108981322, 108982408, 108988182, 109001632.
2) Prephytoene diphosphate => 15-cis-Phytoene. Prephytoene diphosphate <=> Diphosphate + 15-cis-Phytoene (R04218, EC 2.5.1.32). Catalysed by 15-cis-phytoene synthase: 108981322, 108982408, 108988182, 109001632.
3) 15-cis-Phytoene => 15,9'-dicis-Phytofluene. 15-cis-Phytoene + Plastoquinone <=> 15,9'-dicis-Phytofluene + Plastoquinol (R09653, EC 1.3.5.5). Catalysed by 15-cis-phytoene desaturase: 108996675.
4) 15,9'-dicis-Phytofluene => 9,15,9'-tricis-zeta-Carotene. 15,9'-dicis-Phytofluene + Plastoquinone <=> 9,15,9'-tricis-zeta-Carotene + Plastoquinol (R09654, EC 1.3.5.5). Catalysed by 15-cis-phytoene desaturase: 108996675.
5) 9,15,9'-tricis-zeta-Carotene <=> 9,9'-dicis-zeta-Carotene (R09655, EC 5.2.1.12). Catalysed by zeta-carotene isomerase: 108996307.
6) 9,9'-dicis-zeta-Carotene => 7,9,9'-tricis-Neurosporene. 9,9'-dicis-zeta-Carotene + Quinone <=> 7,9,9'-tricis-Neurosporene + Hydroquinone (R09656, EC 1.3.5.6). Catalysed by zeta-carotene desaturase: 109009708.
7) 7,9,9'-tricis-Neurosporene => 7,9,7',9'-tetracis-Lycopene. 7,9,9'-tricis-Neurosporene + Quinone <=> 7,9,7',9'-tetracis-Lycopene + Hydroquinone (R09658, EC 1.3.5.6). Catalysed by zeta-carotene desaturase: 109009708.
8) 7,9,7',9'-tetracis-Lycopene <=> Lycopene (R07512, EC 5.2.1.13). Catalysed by prolycopene isomerase: 109011895.
9) From the product of step 2: 15-cis-Phytoene => all-trans-Phytofluene. Reaction R09692. No gene is listed for this step.
10) all-trans-Phytofluene => all-trans-zeta-Carotene. all-trans-Phytofluene + Acceptor <=> all-trans-zeta-Carotene + Reduced acceptor (R04787, EC 1.3.5.5). Catalysed by 15-cis-phytoene desaturase: 108996675.
11) all-trans-zeta-Carotene => all-trans-Neurosporene. all-trans-zeta-Carotene + Reduced acceptor + Oxygen <=> all-trans-Neurosporene + 2 H2O + Acceptor (R04798, EC 1.3.5.6). Catalysed by zeta-carotene desaturase: 109009708.
12) all-trans-Neurosporene => Lycopene. all-trans-Neurosporene + Reduced acceptor + Oxygen <=> Lycopene + Acceptor + 2 H2O (R04800, EC 1.3.5.6). Catalysed by zeta-carotene desaturase: 109009708.

Abscisic acid biosynthesis, plants, 9'-cis-neoxanthin/9-cis-violaxanthin => abscisic acid (module M00372, complete in this genome):
1) 9'-cis-Neoxanthin => Xanthoxin. 9'-cis-Neoxanthin + Oxygen <=> Xanthoxin + C25-Allenic-apo-aldehyde (R06952, EC 1.13.11.51). Catalysed by 9-cis-epoxycarotenoid dioxygenase: 108986427, 108988447, 108990195, 108990951, 108994430, 108995964.
2) New starting compound: 9-cis-Violaxanthin => Xanthoxin. 9-cis-Violaxanthin + Oxygen <=> Xanthoxin + C25-Epoxy-apo-aldehyde (R06953, EC 1.13.11.51). Catalysed by 9-cis-epoxycarotenoid dioxygenase: 108986427, 108988447, 108990195, 108990951, 108994430, 108995964.
3) Xanthoxin => Abscisic aldehyde. Xanthoxin + NAD+ <=> Abscisic aldehyde + NADH + H+ (R06954, EC 1.1.1.288). Catalysed by xanthoxin dehydrogenase: 108988748, 108988790, 108988885, 108989891.
4) Abscisic aldehyde => Abscisate. Abscisic aldehyde + H2O + Oxygen <=> Abscisate + Hydrogen peroxide (R06957, EC 1.2.3.14). Catalysed by abscisic-aldehyde oxidase: 109009351.

Lutein biosynthesis, plants, lycopene => lutein (module M01040, complete in this genome):
1) Lycopene <=> delta-Carotene (R06963, EC 5.5.1.18). Catalysed by lycopene epsilon-cyclase: 109009968.
2) delta-Carotene <=> alpha-Carotene (R06962, EC 5.5.1.19). Catalysed by lycopene beta-cyclase: 108988394.
3) alpha-Carotene => Zeinoxanthin. alpha-Carotene + 2 Reduced ferredoxin + H+ + Oxygen <=> Zeinoxanthin + 2 Oxidized ferredoxin + H2O (R07530, EC 1.14.15.24, 1.14.-.-). Catalysed by beta-carotene 3-hydroxylase: 108982686, 109004504, 109014502; beta-ring hydroxylase: 108988820.
4) Zeinoxanthin => Lutein. Zeinoxanthin + [Reduced NADPH---hemoprotein reductase] + Oxygen <=> Lutein + [Oxidized NADPH---hemoprotein reductase] + H2O (R07531, EC 1.14.14.158). Catalysed by carotenoid epsilon hydroxylase: 108985270, 118347955.

Xanthophyll cycle (module M01046, complete in this genome):
1) Violaxanthin => Antheraxanthin. Violaxanthin + Ascorbate <=> Antheraxanthin + Dehydroascorbate + H2O (R07178, EC 1.23.5.1). Catalysed by violaxanthin de-epoxidase: 108995788.
2) Antheraxanthin => Zeaxanthin. Antheraxanthin + Ascorbate <=> Zeaxanthin + Dehydroascorbate + H2O (R07179, EC 1.23.5.1). Catalysed by violaxanthin de-epoxidase: 108995788.
3) Zeaxanthin => Antheraxanthin. Zeaxanthin + 2 Reduced ferredoxin + 2 H+ + Oxygen <=> Antheraxanthin + 2 Oxidized ferredoxin + H2O (R06946, EC 1.14.15.21). Catalysed by zeaxanthin epoxidase: 109009082.
4) Antheraxanthin => Violaxanthin. Antheraxanthin + 2 Reduced ferredoxin + 2 H+ + Oxygen <=> Violaxanthin + 2 Oxidized ferredoxin + H2O (R06947, EC 1.14.15.21). Catalysed by zeaxanthin epoxidase: 109009082.

Zeaxanthin biosynthesis, lycopene => beta-carotene => zeaxanthin (module M01045, complete in this genome):
1) Lycopene <=> gamma-Carotene (R05341, EC 5.5.1.19). Catalysed by lycopene beta-cyclase: 108988394.
2) gamma-Carotene <=> beta-Carotene (R03824, EC 5.5.1.19). Catalysed by lycopene beta-cyclase: 108988394.
3) beta-Carotene => beta-Cryptoxanthin. beta-Carotene + 2 Reduced ferredoxin + H+ + Oxygen <=> beta-Cryptoxanthin + 2 Oxidized ferredoxin + H2O (R07558, EC 1.14.15.24, 1.14.-.-). Catalysed by beta-carotene 3-hydroxylase: 108982686, 109004504, 109014502; beta-ring hydroxylase: 108988820.
4) beta-Cryptoxanthin => Zeaxanthin. beta-Cryptoxanthin + 2 Reduced ferredoxin + H+ + Oxygen <=> Zeaxanthin + 2 Oxidized ferredoxin + H2O (R07559, EC 1.14.15.24, 1.14.-.-). Catalysed by beta-carotene 3-hydroxylase: 108982686, 109004504, 109014502; beta-ring hydroxylase: 108988820.

Further reactions:
  Canthaxanthin => Phoenicoxanthin. Canthaxanthin + 2 Reduced ferredoxin + H+ + Oxygen <=> Phoenicoxanthin + 2 Oxidized ferredoxin + H2O (R07568, EC 1.14.15.24). Catalysed by beta-carotene 3-hydroxylase: 108982686, 109004504, 109014502.
  Phoenicoxanthin => Astaxanthin. Phoenicoxanthin + 2 Reduced ferredoxin + H+ + Oxygen <=> Astaxanthin + 2 Oxidized ferredoxin + H2O (R07572, EC 1.14.15.24). Catalysed by beta-carotene 3-hydroxylase: 108982686, 109004504, 109014502.
  Prephytoene diphosphate => 15-cis-Phytoene. Prephytoene diphosphate <=> all-trans-Phytoene + Diphosphate (R07270, EC 2.5.1.32). Catalysed by 15-cis-phytoene synthase: 108981322, 108982408, 108988182, 109001632.
  15-cis-Phytoene => all-trans-Phytofluene. all-trans-Phytoene + Acceptor <=> all-trans-Phytofluene + Reduced acceptor (R04786, EC 1.3.5.5). Catalysed by 15-cis-phytoene desaturase: 108996675.
  all-trans-Neurosporene <=> beta-Zeacarotene (R04801, EC 5.5.1.19). Catalysed by lycopene beta-cyclase: 108988394.
  beta-Zeacarotene <=> 7,8-Dihydro-beta-carotene (R07856, EC 5.5.1.19). Catalysed by lycopene beta-cyclase: 108988394.
  Abscisate => 8'-Hydroxyabscisate. Abscisate + [Reduced NADPH---hemoprotein reductase] + Oxygen <=> 8'-Hydroxyabscisate + [Oxidized NADPH---hemoprotein reductase] + H2O (R07202, EC 1.14.14.137). Catalysed by (+)-abscisic acid 8'-hydroxylase: 108979551, 108982942, 108983082, 108984444, 108984621, 108987785, 109013006.
  Abscisate => Abscisic acid glucose ester. Abscisate + UDP-glucose <=> Abscisic acid glucose ester + UDP (R07575, EC 2.4.1.263). Catalysed by abscisate beta-glucosyltransferase: 108999145.
  delta-Carotene <=> epsilon-Carotene (R07840, EC 5.5.1.18). Catalysed by lycopene epsilon-cyclase: 109009968.
  alpha-Carotene => alpha-Cryptoxanthin. alpha-Carotene + [Reduced NADPH---hemoprotein reductase] + Oxygen <=> alpha-Cryptoxanthin + [Oxidized NADPH---hemoprotein reductase] + H2O (R07850, EC 1.14.14.158). Catalysed by carotenoid epsilon hydroxylase: 108985270, 118347955.
  alpha-Cryptoxanthin => Lutein. alpha-Cryptoxanthin + 2 Reduced ferredoxin + H+ + Oxygen <=> Lutein + 2 Oxidized ferredoxin + H2O (R07851, EC 1.14.15.24). Catalysed by beta-carotene 3-hydroxylase: 108982686, 109004504, 109014502.
  beta-Carotene <=> 9-cis-beta-Carotene (R10282, EC 5.2.1.14). Catalysed by beta-carotene isomerase: 109004072, 109007147, 118349713.
  9-cis-beta-Carotene => 9-cis-10'-Apo-beta-carotenal. 9-cis-beta-Carotene + Oxygen <=> 9-cis-10'-Apo-beta-carotenal + beta-Ionone (R10557, EC 1.13.11.68). Catalysed by 9-cis-beta-carotene 9',10'-cleaving dioxygenase: 109016217.
  9-cis-10'-Apo-beta-carotenal => Carlactone. 9-cis-10'-Apo-beta-carotenal + 2 Oxygen <=> Carlactone + (2E,4E,6E)-7-Hydroxy-4-methylhepta-2,4,6-trienal (R10558, EC 1.13.11.69). Catalysed by carlactone synthase / all-trans-10'-apo-beta-carotenal 13,14-cleaving dioxygenase: 108979513, 109009492.
  Carlactone <=> (11R)-Carlactonoic acid (R13560). Catalysed by carlactone C-19 oxidase: 109008872, 109020509.
  (11R)-Carlactonoic acid => (11R)-Methyl carlactonoate. (11R)-Carlactonoic acid + S-Adenosyl-L-methionine <=> (11R)-Methyl carlactonoate + S-Adenosyl-L-homocysteine (R13561, EC 2.1.1.-). Catalysed by carlactonoate methyltransferase: 108980327, 108998233.
  (11R)-Methyl carlactonoate => (11R)-Hydroxymethyl carlactonoate. (11R)-Methyl carlactonoate + 2-Oxoglutarate + Oxygen <=> (11R)-Hydroxymethyl carlactonoate + Succinate + CO2 (R13562, EC 1.14.11.-). Catalysed by methylcarlactonoate oxidoreductase: 108994979.
  Echinenone => 3'-Hydroxyechinenone. Echinenone + 2 Reduced ferredoxin + H+ + Oxygen <=> 3'-Hydroxyechinenone + 2 Oxidized ferredoxin + H2O (R07561, EC 1.14.15.24). Catalysed by beta-carotene 3-hydroxylase: 108982686, 109004504, 109014502.
  3'-Hydroxyechinenone => Adonixanthin. 3'-Hydroxyechinenone + 2 Reduced ferredoxin + H+ + Oxygen <=> Adonixanthin + 2 Oxidized ferredoxin + H2O (R07569, EC 1.14.15.24). Catalysed by beta-carotene 3-hydroxylase: 108982686, 109004504, 109014502.
  Echinenone => 3-Hydroxyechinenone. Echinenone + 2 Reduced ferredoxin + H+ + Oxygen <=> 3-Hydroxyechinenone + 2 Oxidized ferredoxin + H2O (R07562, EC 1.14.15.24). Catalysed by beta-carotene 3-hydroxylase: 108982686, 109004504, 109014502.
  3-Hydroxyechinenone => Adonixanthin. 3-Hydroxyechinenone + 2 Reduced ferredoxin + H+ + Oxygen <=> Adonixanthin + 2 Oxidized ferredoxin + H2O (R07570, EC 1.14.15.24). Catalysed by beta-carotene 3-hydroxylase: 108982686, 109004504, 109014502.
  Violaxanthin <=> Capsorubin (R07320, EC 5.3.99.8). Catalysed by capsanthin/capsorubin synthase: 108998951.
  Antheraxanthin <=> Capsanthin (R07321, EC 5.3.99.8). Catalysed by capsanthin/capsorubin synthase: 108998951.

Modules complete in this genome:
  Abscisic acid biosynthesis, plants, 9'-cis-neoxanthin/9-cis-violaxanthin => abscisic acid (M00372)
  Lycopene biosynthesis, geranylgeranyl-PP => lycopene (M00097)
  Lutein biosynthesis, plants, lycopene => lutein (M01040)
  Xanthophyll cycle (M01046)
  Zeaxanthin biosynthesis, lycopene => beta-carotene => zeaxanthin (M01045)
